A KEGG organism pathway
Organism: Paenibacillus roseipurpureus (Prokaryotes > Bacteria > Bacilli > Paenibacillus)
Derived from the reference map by orthology, which does not show that the pathway is active here.

Reactions
* UDP-glucose => UDP-glucuronate. UDP-glucose + H2O + 2 NAD+ <=> UDP-glucuronate + 2 NADH + 2 H+ (R00286, EC 1.1.1.22). Catalysed by UDPglucose 6-dehydrogenase: MJB10_09075, MJB10_13130, MJB10_22075.
* L-Ribulose 5-phosphate <=> D-Xylulose 5-phosphate (R05850, EC 5.1.3.4). Catalysed by L-ribulose-5-phosphate 4-epimerase: araD (MJB10_02040).
* L-Galactose => L-Galactono-1,4-lactone. L-Galactose + NAD+ <=> L-Galactono-1,4-lactone + NADH + H+ (R07675, EC 1.1.1.122). Catalysed by D-threo-aldose 1-dehydrogenase: MJB10_16705, MJB10_16840, MJB10_20510.
* D-Glucuronolactone <=> D-Glucarate. D-Glucuronolactone + NAD+ + 2 H2O <=> D-Glucarate + NADH + H+ (R02957, EC 1.2.1.3). Catalysed by aldehyde dehydrogenase (NAD+): MJB10_04030, MJB10_16170.
* 2,5-Dioxopentanoate <=> 2-Oxoglutarate. 2,5-Dioxopentanoate + NADP+ + H2O <=> 2-Oxoglutarate + NADPH + H+ (R00264, EC 1.2.1.3). Catalysed by aldehyde dehydrogenase (NAD+): MJB10_04030, MJB10_16170.
* D-Galactaro-1,4-lactone <=> 5-Dehydro-4-deoxy-D-glucarate (R10847, EC 5.5.1.27). Catalysed by D-galactarolactone cycloisomerase: MJB10_03735.
* L-Galactose => L-Galactono-1,5-lactone. L-Galactose + NADP+ <=> L-Galactono-1,5-lactone + NADPH + H+ (R12156, EC 1.1.1.-). Catalysed by L-galactose 1-dehydrogenase (NADP+): MJB10_16385, MJB10_17765.
* 2-Dehydro-3-deoxy-D-xylonate <=> 2,5-Dioxopentanoate. 2-Dehydro-3-deoxy-D-xylonate <=> 2,5-Dioxopentanoate + H2O (R09186, EC 4.2.1.141). Catalysed by 2-dehydro-3-deoxy-D-arabinonate dehydratase: MJB10_17820.

Compounds on the reference map, across all species
Pyruvate; 2-Oxoglutarate; UDP-glucose; Ascorbate; GDP-mannose; myo-Inositol; UDP-glucuronate; D-Glucuronate; D-Arabinose; D-Xylulose 5-phosphate; L-Arabinose; D-Galacturonate; 2,5-Dioxopentanoate; L-Arabinonate; D-Tagaturonate; UDP-D-galacturonate; 3-Dehydro-L-gulonate; D-Arabinono-1,4-lactone; 5-Dehydro-4-deoxy-D-glucarate; 2-Dehydro-3-deoxy-L-arabinonate; L-Gulonate; D-Glucarate; D-Arabinonate; D-Galactarate; L-Gulono-1,4-lactone; Monodehydroascorbate; L-Ribulose 5-phosphate; L-Arabinono-1,4-lactone; L-Galactono-1,4-lactone; 2-Hydroxy-3-oxopropanoate; Threonate; L-Galactose; GDP-L-galactose; D-Glucuronolactone; beta-D-Glucuronoside; 3-Dehydro-L-threonate; L-xylo-Hexulonolactone; L-Xylulose 5-phosphate; 2-Dehydro-3-deoxy-D-xylonate; 2-Dehydro-3-deoxy-D-glucarate; 1-Phospho-alpha-D-galacturonate; (4R,5S)-4,5,6-Trihydroxy-2,3-dioxohexanoate; D-Glucuronate 1-phosphate; L-Xylonate; L-Lyxonate; Dehydroascorbate; Dehydro-D-arabinono-1,4-lactone; 3-Dehydro-L-gulonate 6-phosphate; L-Gulose; L-Gulose 1-phosphate; GDP-L-gulose; beta-L-Galactose 1-phosphate; L-Galactonate; L-Ascorbate 6-phosphate; D-Galactaro-1,5-lactone; D-Galactaro-1,4-lactone; L-Galactono-1,5-lactone

The pathway described above: Ascorbate and aldarate metabolism - Paenibacillus roseipurpureus
KEGG pathway proo00053
Class: Metabolism > Carbohydrate metabolism

Related pathways
* Citrate cycle (TCA cycle); Pentose and glucuronate interconversions; Fructose and mannose metabolism; Amino sugar and nucleotide sugar metabolism; Glyoxylate and dicarboxylate metabolism
